Dll1
Organism: Mus musculus (translated from human by orthology)
Evidence: text mining, prediction, high-throughput screens or automatic expansion of pathway diagrams; not curated as such by hand
Identifier: Q61483
Protein name: Delta-like protein 1

Text-mined or predicted regulation:
- Myod1 (Myoblast determination protein 1) induces transcription of Dll1 [GEREDB; PMID 10202155, 15300513]
- Foxc1 (Forkhead box protein C1) induces transcription of Dll1 [GEREDB; PMID 11562355]
- Foxc2 (Forkhead box protein C2) induces transcription of Dll1 [GEREDB; PMID 11562355]
- Foxn1 (Forkhead box protein N1) induces transcription of Dll1 [GEREDB; PMID 16095582]
- Hes1 (Transcription factor HES-1) represses transcription of Dll1 [GEREDB; PMID 19466597]
- Mesp2 represses transcription of Dll1 [GEREDB; PMID 10932180]
- Neurod1 (Neurogenic differentiation factor 1) induces transcription of Dll1 [GEREDB; PMID 8681809]
- Tbx18 represses transcription of Dll1 [ExTRI, GEREDB; PMID 17584735]
- Transcription factors without a cited paper, each regulates transcription of Dll1: Cebpa, Ctcf, E2f1, Egr1, Ets1, Foxa1, Gata3, Mitf, Prdm14, Stat1, Tfap2c, Tp53, Znf263 [PAZAR, DoRothEA confidence D]; Gata2 [ARACNe-GTEx, PAZAR, DoRothEA confidence D]